L-tryptophan biosynthesis in Rhamnella rubrinervis

Class: Amino-acid biosynthesis. Proteins placed by automatic annotation (unreviewed entries).

Sub-pathway: L-tryptophan from chorismate
Step 4 of 5: indole-3-glycerol-phosphate synthase (EC 4.1.1.48). Genes: FNV43_RR14978 (A0A8K0MGY3)
  1-(2-carboxyphenylamino)-1-deoxy-D-ribulose 5-phosphate + H(+) = (1S,2R)-1-C-(indol-3-yl)glycerol 3-phosphate + CO2 + H2O [RHEA:23476]
Step 5 of 5: tryptophan synthase (EC 4.2.1.20). Genes: FNV43_RR23316 (A0A8K0GRY6), FNV43_RR13640 (A0A8K0H1J8), FNV43_RR03944 (A0A8K0HJS5), FNV43_RR07782 (A0A8K0MMH3)
  (1S,2R)-1-C-(indol-3-yl)glycerol 3-phosphate + L-serine = D-glyceraldehyde 3-phosphate + L-tryptophan + H2O [RHEA:10532]

Not placed at a step:
Other members. Genes: FNV43_RR24574 (A0A8K0DLS5), FNV43_RR24511 (A0A8K0DSE2)
